L-valine degradation in Salinomyces thailandicus

Class: Amino-acid degradation. Proteins placed by automatic annotation (unreviewed entries).

Member: 3-hydroxyisobutyrate dehydrogenase (EC 1.1.1.31). Genes: B0A50_00634 (A0A4U0UE43)
  3-hydroxy-2-methylpropanoate + NAD(+) = 2-methyl-3-oxopropanoate + NADH + H(+) [RHEA:17681]
